Pathway: Tryptophan metabolism - Halolamina sp. CBA1230
KEGG pathway haln00380
Organism: Halolamina sp. CBA1230 (Prokaryotes > Archaea > Methanobacteriota > Halolamina)
Genes are placed on KEGG's reference pathway by orthology. The organism may not use every step.
Class: Metabolism > Amino acid metabolism

Reactions:
- 3-Hydroxy-L-kynurenine => 3-Hydroxyanthranilate. 3-Hydroxy-L-kynurenine + H2O <=> 3-Hydroxyanthranilate + L-Alanine (R02668, EC 3.7.1.3). Catalysed by kynureninase: kynU (B4589_003270).
- 3-Hydroxyanthranilate => Cinnavalininate. 2 3-Hydroxyanthranilate + 4 Oxygen <=> Cinnavalininate + 2 Superoxide + 2 Hydrogen peroxide + 2 H+ (R02670, EC 1.11.1.21). Catalysed by catalase-peroxidase: katG (B4589_003630).
- Indole-3-acetaldehyde => Indole-3-acetate. Indole-3-acetaldehyde + NAD+ + H2O <=> Indole-3-acetate + NADH + H+ (R02678, EC 1.2.1.3). Catalysed by aldehyde dehydrogenase (NAD+): B4589_000995, B4589_002370.
- L-Formylkynurenine => Formylanthranilate. L-Formylkynurenine + H2O <=> Formylanthranilate + L-Alanine (R03936, EC 3.7.1.3). Catalysed by kynureninase: kynU.
- L-Kynurenine => Anthranilate. L-Kynurenine + H2O <=> Anthranilate + L-Alanine (R00987, EC 3.7.1.3). Catalysed by kynureninase: kynU.
- 2-Oxoadipate => Glutaryl-CoA. 2-Oxoadipate + CoA + NAD+ <=> Glutaryl-CoA + CO2 + NADH + H+ (R01933, EC 1.2.1.-). Catalysed by dihydrolipoyl dehydrogenase: lpdA (B4589_009335).
- Glutaryl-CoA => Crotonoyl-CoA. Glutaryl-CoA + Electron-transferring flavoprotein <=> Crotonoyl-CoA + Reduced electron-transferring flavoprotein + CO2 (R02488, EC 1.3.8.6). Catalysed by glutaryl-CoA dehydrogenase: B4589_008245.
- Acetoacetyl-CoA => Acetyl-CoA. 2 Acetyl-CoA <=> CoA + Acetoacetyl-CoA (R00238, EC 2.3.1.9). Catalysed by acetyl-CoA C-acetyltransferase: B4589_015230, B4589_001175, B4589_001855.
- 5-Hydroxyindoleacetaldehyde => 5-Hydroxyindoleacetate. 5-Hydroxyindoleacetaldehyde + NAD+ + H2O <=> 5-Hydroxyindoleacetate + H+ + NADH (R04903, EC 1.2.1.3). Catalysed by aldehyde dehydrogenase (NAD+): B4589_000995, B4589_002370.

Compounds on the reference map, across all species:
Acetyl-CoA; L-Tryptophan; Anthranilate; 2-Oxoadipate; L-Kynurenine; Indolepyruvate; Acetoacetyl-CoA; Tryptamine; Indole; Glutaryl-CoA; 3-Hydroxyanthranilate; Indole-3-acetaldehyde; 5-Hydroxy-L-tryptophan; Serotonin; Crotonoyl-CoA; Indole-3-acetate; Indole-3-ethanol; N-Acetylserotonin; 7,8-Dihydroxykynurenate; (S)-3-Hydroxybutanoyl-CoA; 7,8-Dihydro-7,8-dihydroxykynurenate; 4-(2-Aminophenyl)-2,4-dioxobutanoate; Melatonin; 4-Hydroxy-2-quinolinecarboxylic acid; 2-Aminophenol; 2-Aminophenoxazin-3-one; N-Acetylisatin; 2-Aminomuconate; N-Acetylindoxyl; Xanthurenic acid; (Indol-3-yl)acetamide; L-Formylkynurenine; 2,3-Dihydroxyindole; Indole-3-acetaldehyde oxime; 3-Indoleacetonitrile; 3-Hydroxy-L-kynurenine; (Indol-3-yl)glycolaldehyde; gamma-Oxalocrotonate; 2-Formylaminobenzaldehyde; Quinolinate; 2-Aminomuconate semialdehyde; 2-Amino-3-carboxymuconate semialdehyde; 5-Hydroxyindoleacetaldehyde; 5-Hydroxyindoleacetate; 3-Hydroxykynurenamine; 4,8-Dihydroxyquinoline; 5-Hydroxykynurenamine; 4,6-Dihydroxyquinoline; Cinnavalininate; 5-(3'-Carboxy-3'-oxopropenyl)-4,6-dihydroxypicolinate; Formyl-N-acetyl-5-methoxykynurenamine; 6-Hydroxymelatonin; 3-Methylindolepyruvate; 4-(2-Amino-3-hydroxyphenyl)-2,4-dioxobutanoate; 5-Hydroxyindolepyruvate; Formyl-5-hydroxykynurenamine; 5-Hydroxy-N-formylkynurenine; 5-Hydroxykynurenine; 4-(2-Amino-5-hydroxyphenyl)-2,4-dioxobutanoate; Formylanthranilate; 5-(2'-Formylethyl)-4,6-dihydroxypicolinate; 5-(2'-Carboxyethyl)-4,6-dihydroxypicolinate; 5-(3'-Carboxy-3'-oxopropyl)-4,6-dihydroxypicolinate; Indoxyl; 5-Methoxytryptamine; 5-Methoxyindoleacetate; 6-Hydroxykynurenate; 8-Methoxykynurenate; 3-Methoxyanthranilate; 5-Hydroxyindoleacetylglycine; 3-Methyldioxyindole; 2-Formaminobenzoylacetate; Glucobrassicin; N-Methylserotonin; N-Methyltryptamine; Skatole; Picolinic acid; Indolylmethylthiohydroximate; Indolylmethyl-desulfoglucosinolate; S-(Indolylmethylthiohydroximoyl)-L-cysteine; N-Hydroxyl-tryptamine; (R)-(Indol-3-yl)lactate; 2-Oxoindole-3-acetate

Related pathways:
- Glycolysis / Gluconeogenesis; Benzoate degradation; Phenylalanine, tyrosine and tryptophan biosynthesis; Nicotinate and nicotinamide metabolism
